Fatty acid beta-oxidation in Hydrogenophaga aromaticivorans

Class: Lipid metabolism. Proteins placed by automatic annotation (unreviewed entries).

Member: 3-hydroxyacyl-CoA dehydrogenase (EC 1.1.1.35). Genes: F3K02_07430 (A0A7Y8GVD9), F3K02_10155 (A0A7Y8GVH4), F3K02_19990 (A0A7Y8GZ32), F3K02_09740 (A0A7Y8KXQ4), F3K02_25930 (A0A7Y8L0X3)
  a (3S)-3-hydroxyacyl-CoA + NAD(+) = a 3-oxoacyl-CoA + NADH + H(+) [RHEA:22432]
Other members. Genes: F3K02_03930 (A0A7Y8GT56)
